Pentose and glucuronate interconversions - Candidatus Methylopumilus turicensis
KEGG pathway mbac00040
Organism: Candidatus Methylopumilus turicensis (Prokaryotes > Bacteria > Betaproteobacteria > Methylopumilus)
Derived from the reference map by orthology, which does not show that the pathway is active here.
Class: Metabolism > Carbohydrate metabolism

[Reactions]
- UDP-glucose <=> UDP-glucuronate. UDP-glucose + H2O + 2 NAD+ <=> UDP-glucuronate + 2 NADH + 2 H+ (R00286, EC 1.1.1.22). Catalysed by UDPglucose 6-dehydrogenase: ugd (BN1209_0548), ugd (BN1209_0959).
- D-Glucose 1-phosphate => UDP-glucose. UTP + D-Glucose 1-phosphate <=> Diphosphate + UDP-glucose (R00289, EC 2.7.7.9). Catalysed by UTP--glucose-1-phosphate uridylyltransferase: gtaB (BN1209_0526).
- D-Xylose => D-Xylonolactone. D-Xylose + NAD+ <=> D-Xylonolactone + NADH + H+ (R01429, EC 1.1.1.121, 1.1.1.175). Catalysed by D-xylose 1-dehydrogenase (NADP+, D-xylono-1,5-lactone-forming): mviM (BN1209_1717).
- D-Xylose => D-Xylonolactone. D-Xylose + NADP+ <=> D-Xylonolactone + NADPH + H+ (R01430, EC 1.1.1.179). Catalysed by D-xylose 1-dehydrogenase (NADP+, D-xylono-1,5-lactone-forming): mviM.
- D-Ribulose 5-phosphate <=> D-Xylulose 5-phosphate (R01529, EC 5.1.3.1). Catalysed by ribulose-phosphate 3-epimerase: rpe (BN1209_1663).
- D-Ribulose 1-phosphate <=> Glycerone phosphate + Glycolaldehyde (R12696, EC 4.1.2.17). Catalysed by L-fuculose-phosphate aldolase: fucA (BN1209_1139).
